UMP biosynthesis via de novo pathway in Lichenicoccus roseus

Class: Pyrimidine metabolism. Proteins placed by automatic annotation (unreviewed entries).

Sub-pathway: (S)-dihydroorotate from bicarbonate
Step 1 of 3: carbamoyl-phosphate synthase (glutamine-hydrolyzing) (EC 6.3.5.5); glutaminase (EC 3.5.1.2). Genes: carA (FE263_01825, A0A5R9J8N9)
  hydrogencarbonate + L-glutamine + 2 ATP + H2O = carbamoyl phosphate + L-glutamate + 2 ADP + phosphate + 2 H(+) [RHEA:18633]
  L-glutamine + H2O = L-glutamate + NH4(+) [RHEA:15889]
Step 1 of 3: carbamoyl-phosphate synthase (glutamine-hydrolyzing) (EC 6.3.5.5); carbamoyl-phosphate synthase (ammonia) (EC 6.3.4.16). Genes: carB (FE263_01830, A0A5R9J8R1)
  hydrogencarbonate + L-glutamine + 2 ATP + H2O = carbamoyl phosphate + L-glutamate + 2 ADP + phosphate + 2 H(+) [RHEA:18633]
  hydrogencarbonate + NH4(+) + 2 ATP = carbamoyl phosphate + 2 ADP + phosphate + 2 H(+) [RHEA:18029]
Step 2 of 3: aspartate carbamoyltransferase (EC 2.1.3.2). Genes: pyrB (FE263_01950, A0A5R9J8T4)
  carbamoyl phosphate + L-aspartate = N-carbamoyl-L-aspartate + phosphate + H(+) [RHEA:20013]

Sub-pathway: orotate from (S)-dihydroorotate (quinone route)
Step 1 of 1: dihydroorotate dehydrogenase (quinone) (EC 1.3.5.2). Genes: FE263_03625 (A0A5R9JC05)
  (S)-dihydroorotate + a quinone = orotate + a quinol [RHEA:30187]

Sub-pathway: UMP from orotate
Step 1 of 2: orotate phosphoribosyltransferase (EC 2.4.2.10). Genes: pyrE (FE263_13005, A0A5R9J3P9)
  orotidine 5'-phosphate + diphosphate = orotate + 5-phospho-alpha-D-ribose 1-diphosphate [RHEA:10380]
Step 2 of 2: orotidine-5'-phosphate decarboxylase (EC 4.1.1.23). Genes: pyrF (FE263_15840, A0A5R9J3F4)
  orotidine 5'-phosphate + H(+) = UMP + CO2 [RHEA:11596]
